One subsystem of EMBL GEMs Halomonas salina B6, a genome-scale metabolic model of Halomonas salina B6: 8 reactions and 12 genes.
The model file names no subsystems; reactions are grouped by the subsystem or pathway that their identifiers have in BiGG, VMH, KEGG or MetaCyc, so a group may be only a fragment of its pathway.

reaction | equation | compartment | EC | gene rule | PMID
Acetate kinase | Acetate + ATP <-> Acetyl phosphate + ADP | cytosol | 2.7.2.15 | WP_040183274.1 or WP_040185768.1 | -
Phosphotransacetylase | Acetyl-CoA + Phosphate <-> Acetyl phosphate + CoA | cytosol | 2.3.1.8 | WP_040183272.1 or WP_040185767.1 | -
Acetyl-CoA synthetase | Acetate + ATP + CoA -> Acetyl-CoA + AMP + Diphosphate | cytosol | 6.2.1.1 | WP_040185418.1 | -
Aldose reductase (acetol) | Acetol + H+ + NADPH -> (S)-Propane-1,2-diol + NADP+ | cytosol | - | - | -
D-Lactaldehyde NAD+ oxidoreductase (glutathione-formylating) | Reduced glutathione + D-Lactaldehyde + NAD+ <-> H+ + (R)-S-Lactoylglutathione + NADH | cytosol | - | WP_040185588.1 | -
Oxaloacetate decarboxylase | H+ + Oxaloacetate -> CO2 + Pyruvate | cytosol | 4.1.1.3 | WP_040184617.1 or (WP_040185170.1 and WP_040185171.1 and WP_040185172.1) | -
Alcohol dehydrogenase  reverse rxn  acetaldehyde   ethanol | Acetaldehyde + H+ + NADH -> Ethanol + NAD+ | cytosol | 1.1.1.71 | WP_040185248.1 or WP_098180677.1 | -
Alcohol dehydrogenase (ethanol) | Ethanol + NAD+ <-> Acetaldehyde + H+ + NADH | cytosol | 1.1.1.71 | WP_040185248.1 or WP_040185588.1 or WP_098180677.1 | -

Subsystem: Pyruvate metabolism